Organism: Lotus japonicus
Source: MapMan bin assignment (PLAZA 5.0)

Ornithine decarboxylase (1):
Lj1g0007451

MapMan bin: Polyamine metabolism > putrescine biosynthesis > cytosolic pathway
Identifier: 8.1.2
Parent bin: Polyamine metabolism > putrescine biosynthesis
Child terms with annotated genes: Polyamine metabolism > putrescine biosynthesis > cytosolic pathway > ornithine decarboxylase (1)
